Clusters of the STRING functional association network
Organism: Thermotoga maritima MSB8

De novo UMP biosynthetic process, and Permease family: TM_0329, TM_0330, pyrE, pyrF, pyrD, pyrK, pyrC, estD, TM_0337, carB, carA, TM_0819, pyrBI
De novo UMP biosynthetic process: pyrE, pyrF, pyrD, pyrK, pyrC, carB, carA, pyrBI
Small ribosomal subunit: rpsM, rpsE, rpsH, rpsZ, rpsC, rpsS, rpsJ
Mixed, incl. Nucleotide salvage, and GMP metabolic process: TM_0118, TM_0159, TM_0206, TM_0703, upp, TM_0751, TM_0846, guaB, apt, adk, TM_1596, pyrH, TM_1653, surE, gmk, TM_1737, guaA, TM_1878
Mixed, incl. Nucleobase-containing compound kinase activity, and Nucleoside phosphate catabolic process: TM_0118, TM_0159, TM_0703, upp, TM_0751, guaB, apt, adk, pyrH, surE, gmk, guaA, TM_1878
XMP 5-nucleosidase activity, and Pyrimidine ribonucleotide biosynthetic process: TM_0703, upp, TM_0751, pyrH, surE, TM_1878
Purine nucleoside phosphorylase, and Pyrimidine nucleoside metabolic process: TM_0206, TM_0846, TM_1596, TM_1653, TM_1737
Mixed, incl. Bifunctional purine biosynthesis protein PurH-like, and Type I phosphodiesterase / nucleotide pyrophosphatase: TM_1580, TM_1581, TM_1582, TM_1583, TM_1584
Mixed, incl. Pyridine nucleotide biosynthetic process, and Pantothenate and CoA biosynthesis: nadD, cobB, nadE1, coaD, coaX, panD, panC, nadE2, coaE, nadX, nadA, TM_1645, TM_1687, panB, NADK, TM_1824, ribH, ribBA, TM_1827, TM_1828, TM_1829, TM_1830, TM_1831, TM_1832, TM_1833
Pyridine nucleotide biosynthetic process, and Coenzyme A metabolic process: nadD, cobB, nadE1, coaD, coaX, panD, panC, nadE2, coaE, nadX, nadA, TM_1645, TM_1687, panB, NADK
Pyridine nucleotide biosynthetic process: nadD, cobB, nadE1, nadE2, NADK
Coenzyme A metabolic process, and Pantothenate biosynthesis: coaD, coaX, panD, panC, coaE, TM_1687, panB
Riboflavin metabolism, and Transposition: TM_1824, ribH, ribBA, TM_1827, TM_1828, TM_1829, TM_1830, TM_1831, TM_1832, TM_1833
Riboflavin biosynthesis, and ATP synthase subunit alpha, N-terminal domain-like superfamily: TM_1824, ribH, ribBA, TM_1827, TM_1828
Transposition, and Cache domain: TM_1829, TM_1830, TM_1831, TM_1832, TM_1833
Mixed, incl. tRNA threonylcarbamoyladenosine modification, and AAA domain: tsaD, tsaB, TM_1625, TM_1630, TM_1631, TM_1632, TM_1634, sbcD, rad50, TM_1638, TM_1639, TM_1640, folA
Mixed, incl. AAA domain, and Alpha-helical ferredoxin: TM_1634, sbcD, rad50, TM_1638, TM_1639, TM_1640, folA
Mixed, incl. Quinoprotein alcohol dehydrogenase-like superfamily, and tRNA pseudouridine synthesis: TM_0448, TM_1573, truA, TM_1575, TM_1576, TM_1577
Mixed, incl. Cell cycle, and Electron transport chain: TM_0084, murJ, murA, lgt, murC, murG, TM_0233, murD, mraY, murF, murE, TM_0238, TM_0241, TM_0242, TM_0243, rnfC, rnfD, rnfG, rnfE, rnfA, TM_0249, TM_0250, TM_0253, TM_0256, ddl, TM_0513, TM_0590, TM_0823, TM_0824, TM_0825, TM_0826, TM_0827, TM_0829, mtaB, TM_0832, gyrB, TM_0834, ftsA, ftsZ, TM_0838, TM_0839, TM_0840, TM_0841, TM_0842, rlmH, TM_0845, TM_0870, rsmH, gyrA, TM_1538, TM_1544, TM_1545, TM_1546, TM_1547, wecA, murB, TM_1877
Mixed, incl. Regulation of cell shape, and Electron transport chain: TM_0084, murJ, murA, lgt, murC, murG, TM_0233, murD, mraY, murF, murE, TM_0238, TM_0241, TM_0242, TM_0243, rnfC, rnfD, rnfG, rnfE, rnfA, TM_0249, TM_0250, TM_0253, ddl, TM_0513, TM_0590, TM_0839, TM_0870, rsmH, TM_1538, TM_1544, TM_1545, TM_1546, TM_1547, wecA, murB, TM_1877
Mixed, incl. Peptidoglycan biosynthesis, and Electron transport chain: TM_0084, murJ, murA, lgt, murC, murG, TM_0233, murD, mraY, murF, murE, TM_0238, TM_0241, TM_0242, TM_0243, rnfC, rnfD, rnfG, rnfE, rnfA, TM_0249, TM_0250, TM_0253, ddl, TM_0513, TM_0590, TM_0839, TM_0870, rsmH, murB, TM_1877
Peptidoglycan biosynthesis, and Cell cycle protein: murA, lgt, murC, murG, TM_0233, murD, mraY, murF, murE, ddl, TM_0590, TM_0839, TM_0870, rsmH, murB
Cell shape: murA, murC, murG, TM_0233, murD, mraY, murF, murE, ddl, murB
Vancomycin resistance, and Mur ligase, central: murG, TM_0233, murD, mraY, murE
Mixed, incl. Electron transport, and 4Fe-4S domain: TM_0238, TM_0241, TM_0242, rnfC, rnfD, rnfG, rnfE, rnfA, TM_0249, TM_0250, TM_0253, TM_0513
Electron transport: rnfC, rnfD, rnfG, rnfE, rnfA, TM_0249
Structural constituent of ribosome: rpmF, rpmB, rpmG, rplK, rplA, rplJ, rplL, rpsF, rpsR, rplI, rpsO, rpsI, rpmA, rplU, rplQ, rpsD, rpsK, rpmJ, rpsL, rpsP, rplY, rpsT
Mixed, incl. RNA 5-end processing, and Cell shape determining protein MreB: TM_1538, TM_1544, TM_1545, TM_1546, TM_1547, wecA
Mixed, incl. Reproduction, and DNA topoisomerase, type IIA-like domain superfamily: TM_0826, TM_0827, TM_0829, mtaB, TM_0832, gyrB, TM_0834, ftsA, ftsZ, TM_0838, TM_0840, TM_0841, TM_0842, rlmH, TM_0845, gyrA
Structural constituent of ribosome: rplK, rplA, rplJ, rplL, rpsF, rpsR, rplI, rpsO, rpsI, rpmA, rplU, rplQ, rpsD, rpsK, rpmJ, rpsL, rpsP
Mixed, incl. Reproduction, and tRNA methylthiolation: TM_0829, mtaB, TM_0832, TM_0834, ftsA, ftsZ, TM_0838
Structural constituent of ribosome: rplK, rplA, rplJ, rplL, rpsF, rpsO, rpsI, rpmA, rplU, rpsK, rpsL, rpsP
Mixed, incl. Carbohydrate-binding-like fold, and FAD-binding, type PCMH, subdomain 2: TM_0840, TM_0841, TM_0842, rlmH, TM_0845
Mostly uncharacterized, incl. PASTA domain, and Enzyme binding: TM_1589, TM_1703, TM_1704, greA, nrdR, whiA, TM_1709, TM_1711, TM_1712, TM_1713, TM_1716
Mixed, incl. Enzyme binding, and Peptidyl-prolyl cis-trans isomerase, PpiC-type: TM_1704, greA, nrdR, whiA, TM_1709
Small ribosomal subunit: rpsF, rpsO, rpsI, rpsK, rpsL, rpsP
Mixed, incl. PASTA domain, and Invasin/intimin cell-adhesion fragments: TM_1589, TM_1711, TM_1712, TM_1713, TM_1716
Mixed, incl. Isoprene biosynthesis, and Polyamine transport: ispF, TM_0885, TM_0886, TM_0887, TM_0888, dxr, TM_0890, ispG, TM_0892, uppP, TM_0894, TM_0897, TM_0898, TM_1373, TM_1375, potA, TM_1377, TM_1378, serS, TM_1380, TM_1381, TM_1382, ispE, TM_1386, TM_1388, TM_1389, ispD, TM_1440, cmk, ispH, rsgA, dxs
Mixed, incl. Isoprene biosynthesis, and Sulfur compound binding: ispF, TM_0885, TM_0886, TM_0887, TM_0888, dxr, TM_0890, ispG, TM_0892, uppP, TM_0894, TM_0897, TM_0898, ispE, ispD, TM_1440, cmk, ispH, rsgA, dxs
Mixed, incl. Sulfur compound binding, and Dephosphorylation: TM_0885, TM_0886, TM_0887, TM_0888, TM_0890, TM_0892, uppP, TM_0894, TM_0897, TM_0898, rsgA
